Arginine biosynthesis

Organism: Quercus lobata
Source: Plant Reactome R-QLO-1119263; GO: obsolete L-arginine biosynthetic process via ornithine (GO:0042450)

Inferred computationally, by protein orthology, from the curated rice pathway; names of forms and residue numbers follow that pathway's proteins.

Parent pathway: Amino acid biosynthesis

Steps, following the curated links (steps without a link are placed after those that make their inputs):

(1) Conversion of NAcGlu to N-acetylglutamyl phosphate
Inputs: NAcGlu + ATP
Outputs: N-acetylglutamyl-phosphate + ADP
Location: plastid stroma
Enzyme or catalyst: LOC115971501, acetylglutamate kinase activity (EC 2.7.2.8)
Where:
  NAcGlu = N-acetyl-L-glutamic acid
  N-acetylglutamyl-phosphate = N-acetyl-L-gamma-glutamyl phosphate
Followed by: step 2

(2) Conversion of N-acetylglutamyl phosphate to N-acetyl-L-glutamate-5-semialdehyde
Inputs: N-acetylglutamyl-phosphate + NADPH
Outputs: N-acetyl-L-glutamate 5-semialdehyde + NADP+ + Pi
Location: plastid stroma
Enzyme or catalyst: LOC115969110, N-acetyl-gamma-glutamyl-phosphate reductase (NADP+) activity (EC 1.2.1.38)
Where:
  N-acetyl-L-glutamate 5-semialdehyde = 2-acetamido-5-oxopentanoic acid
Followed by: step 3

(3) Conversion of L-Glu to N-acetyl-L-ornithine
Inputs: L-Glu + N-acetyl-L-glutamate 5-semialdehyde
Outputs: N-acetyl-L-ornithine + 2OG
Location: plastid stroma
Enzyme or catalyst: Homologues of acetylornithine transaminase, aspartate-semialdehyde dehydrogenase (NADP+) activity (EC 1.2.1.11)
Where:
  L-Glu = L-glutamate(1-)
  N-acetyl-L-ornithine = N(2)-acetyl-L-ornithine
  2OG = 2-oxoglutarate(2-)
  Homologues of acetylornithine transaminase = any of QL04p077165, QL04p077169, WIN1
Followed by: step 4, step 5

(4) Synthesis of L-Ornithine catalyzed by acetyltransferase
Inputs: N-acetyl-L-ornithine + L-Glu
Outputs: L-Orn + NAcGlu
Location: plastid stroma
Enzyme or catalyst: Homologues of Glutamate-N-acetyltransferase, L-glutamate N-acetyltransferase activity, acting on acetyl-L-ornithine as donor (EC 2.3.1.35)
Where:
  L-Orn = L-ornithinium(1+)
  Homologues of Glutamate-N-acetyltransferase = any of LOC115953225, QL09p012946, LOC115989739

(5) Synthesis of L-Ornithine catalyzed by deacetylase
Inputs: N-acetyl-L-ornithine + H2O
Outputs: L-Orn + CH3COO-
Location: plastid stroma
Enzyme or catalyst: QL12p005631, acetylornithine deacetylase activity (EC 3.5.1.16)
Where:
  CH3COO- = acetic acid

(6) Conversion of L-citrulline to L-argininosuccinate
Inputs: L-Asp + L-Cit + ATP
Outputs: N-(L-Arginino)succinate + PPi + adenosine 5'-monophosphate
Location: plastid stroma
Enzyme or catalyst: Homologues of argininosuccinate synthase, argininosuccinate synthase activity (EC 6.3.4.5)
Where:
  L-Asp = L-aspartate(1-)
  L-Cit = L-citrulline zwitterion
  N-(L-Arginino)succinate = (N(omega)-L-arginino)succinate(1-)
  Homologues of argininosuccinate synthase = any of LOC115964040, LOC115964039

Members (11): LOC115953225, LOC115964039, LOC115964040, LOC115969110, LOC115971501, LOC115989739, QL04p077165, QL04p077169, QL09p012946, QL12p005631, WIN1